One subsystem of Path2Models BMID000000141856, a genome-scale metabolic model of Brachypodium distachyon: 48 reactions and 56 genes.
The model assigns no subsystems; reactions are grouped by the KEGG pathway of their KEGG reaction, so a group may be only a fragment of its pathway. Arrows are two-way because the pipeline did not curate directions.

- H(+) + diphosphate(3-) + AMP + (N(omega)-L-arginino)succinate(1-) ⇌ L-citrulline zwitterion + ATP + L-aspartate(1-) in the intracellular. L-Citrulline:L-aspartate ligase (AMP-forming) (EC 6.3.4.5), encoded by LOC100844015.
- H(+) + L-citrulline zwitterion + phosphate ⇌ L-ornithinium(1+) + carbamoyl phosphate(2-) in the intracellular. Carbamoyl-phosphate:L-ornithine carbamoyltransferase (EC 2.1.3.3), encoded by LOC100846818.
- H2O + L-argininium(1+) ⇌ L-ornithinium(1+) + urea in the intracellular. L-Arginine amidinohydrolase (EC 3.5.3.1), encoded by LOC100821269.
- H2O + N(2)-acetyl-L-ornithine zwitterion ⇌ L-ornithinium(1+) + acetate in the intracellular. N2-Acetyl-L-ornithine amidohydrolase (EC 3.5.1.14, 3.5.1.16), encoded by LOC100839108 or LOC100831737 or LOC100822892.
- L-ornithinium(1+) + N-acetyl-L-glutamate(2-) ⇌ N(2)-acetyl-L-ornithine zwitterion + L-glutamate in the intracellular. N2-Acetyl-L-ornithine:L-glutamate N-acetyltransferase (EC 2.3.1.35), encoded by LOC100822892 or LOC100831737 or LOC100839108.
- 2-oxoglutarate + N(2)-acetyl-L-ornithine zwitterion ⇌ 2-acetamido-5-oxopentanoate + L-glutamate in the intracellular. N2-Acetyl-L-ornithine:2-oxoglutarate aminotransferase (EC 2.6.1.11), encoded by LOC100838290.
- H(+) + N-acetyl-L-gamma-glutamyl phosphate(3-) + NADPH ⇌ 2-acetamido-5-oxopentanoate + NADP(+) + phosphate in the intracellular. N-acetyl-L-glutamate-5-semialdehyde:NADP+ 5-oxidoreductase (phosphrylating) (EC 1.2.1.38), encoded by LOC100827960.
- H2O + NADP(+) + L-glutamate ⇌ H(+) + NH4(+) + 2-oxoglutarate + NADPH in the intracellular. L-Glutamate:NADP+ oxidoreductase (deaminating) (EC 1.4.1.13, 1.4.1.2, 1.4.1.3, 1.4.1.4), encoded by LOC100828452 or LOC100831066 or LOC100833076 or LOC100831644 or LOC100832857.
- H2O + NAD(+) + L-glutamate ⇌ H(+) + NADH(2-) + NH4(+) + 2-oxoglutarate in the intracellular. L-glutamate:NAD+ oxidoreductase (deaminating) (EC 1.4.1.2, 1.4.1.3, 1.4.1.4), encoded by LOC100828452 or LOC100831066 or LOC100833076 or LOC100831644 or LOC100832857.
- L-ornithinium(1+) + 2-oxoglutarate ⇌ L-glutamic 5-semialdehyde zwitterion + L-glutamate in the intracellular. L-Ornithine:2-oxo-acid aminotransferase (EC 2.6.1.13), encoded by LOC100840888.
- H2O + L-glutamic 5-semialdehyde zwitterion + NAD(+) ⇌ 2 H(+) + NADH(2-) + L-glutamate in the intracellular. L-Glutamate 5-semialdehyde:NAD+ oxidoreductase (EC 1.5.1.12), encoded by LOC100831540.
- H(+) + L-glutamine zwitterion + ADP + phosphate ⇌ NH4(+) + ATP + L-glutamate in the intracellular. L-Glutamate:ammonia ligase (ADP-forming) (EC 6.3.1.2), encoded by LOC100824429 or LOC100837122 or LOC100842712 or LOC100845598.
- 2 H2O + (S)-1-pyrroline-5-carboxylate + NAD(+) ⇌ H(+) + NADH(2-) + L-glutamate in the intracellular. (S)-1-pyrroline-5-carboxylate:NAD+ oxidoreductase (EC 1.5.1.-, 1.5.1.12), encoded by LOC100831540.
- 2 H2O + (S)-1-pyrroline-5-carboxylate + NADP(+) ⇌ H(+) + NADPH + L-glutamate in the intracellular. (S)-1-pyrroline-5-carboxylate:NADP+ oxidoreductase (EC 1.5.1.12), encoded by LOC100831540.
- H(+) + CoA + N-acetyl-L-glutamate(2-) ⇌ acetyl-CoA(4-) + L-glutamate in the intracellular. acetyl-CoA:L-glutamate N-acetyltransferase (EC 2.1.4.1, 2.3.1.1), encoded by LOC100822892 or LOC100828645.
- 2-oxoglutarate + 4-hydroxy-L-glutamate(1-) ⇌ L-glutamate + D-4-hydroxy-2-oxoglutarate in the intracellular. L-erythro-4-hydroxyglutamate:2-oxoglutarate aminotransferase (EC 2.6.1.1, 2.6.1.23), encoded by LOC100824909 or LOC100826634 or LOC100831644 or LOC100833284.
- 4-hydroxy-L-glutamate(1-) + oxaloacetate ⇌ D-4-hydroxy-2-oxoglutarate + D-aspartate(1-) in the intracellular. D-Aspartate:2-oxoglutarate aminotransferase (EC 2.6.1.21), encoded by LOC100824909 or LOC100826634 or LOC100831644 or LOC100833284.
- ATP + L-glutamate ⇌ L-gamma-glutamyl phosphate(2-) + ADP in the intracellular. ATP:L-glutamate 5-phosphotransferase (EC 2.7.2.11), encoded by LOC100822226 or LOC100823447.
- H(+) + L-gamma-glutamyl phosphate(2-) + NADPH ⇌ L-glutamic 5-semialdehyde zwitterion + NADP(+) + phosphate in the intracellular. L-glutamate-5-semialdehyde:NADP+ 5-oxidoreductase (phosphorylating) (EC 1.2.1.41), encoded by LOC100822226 or LOC100823447.
- 2 H(+) + (S)-1-pyrroline-5-carboxylate + NADPH ⇌ L-proline + NADP(+) in the intracellular. L-Proline:NADP+ 5-oxidoreductase (EC 1.5.1.2), encoded by LOC100832429 or LOC100838313.
- H(+) + H(+) + NADPH + 1-pyrroline-3-hydroxy-5-carboxylate ⇌ NADP(+) + trans-4-hydroxy-L-proline zwitterion in the intracellular. trans-4-Hydroxy-L-proline:NADP+ 5-oxidoreductase (EC 1.5.1.12, 1.5.1.2), encoded by LOC100832429.
- CO(2) + succinate(2-) + trans-4-hydroxy-L-proline zwitterion ⇌ L-proline + 2-oxoglutarate + dioxygen in the intracellular. L-Proline,2-oxoglutarate:oxygen oxidoreductase (4-hydroxylating) (EC 1.14.11.-, 1.14.11.2, 1.14.11.29), encoded by LOC100831227 or LOC100831521 or LOC100832694 or LOC100834813 or LOC100835020 or LOC100835342 or LOC100843006.
- H(+) + dioxygen + NADPH + L-argininium(1+) ⇌ H(+) + N(omega)-hydroxyarginine + H2O + NADP(+) in the intracellular. L-Arginine,NADPH:oxygen oxidoreductase (N-(omega)-hydroxyarginine-forming) (EC 1.14.13.165, 1.14.13.39), encoded by LOC100824396.
- 2 H2O + NADP(+) + 1-pyrroline-3-hydroxy-5-carboxylate ⇌ H(+) + 4-hydroxy-L-glutamate(1-) + NADPH in the intracellular. L-1-Pyrroline-3-hydroxy-5-carboxylate:NADP+ oxidoreductase (EC 1.5.1.12), encoded by LOC100831540.
- 2 H2O + NAD(+) + 1-pyrroline-3-hydroxy-5-carboxylate ⇌ H(+) + NADH(2-) + 4-hydroxy-L-glutamate(1-) in the intracellular. L-1-Pyrroline-3-hydroxy-5-carboxylate:NAD+ oxidoreductase (EC 1.5.1.-, 1.5.1.12), encoded by LOC100831540.
- H2O + L-4-hydroxyglutamate semialdehyde + NAD(+) ⇌ 2 H(+) + NADH(2-) + 4-hydroxy-L-glutamate(1-) in the intracellular. L-erythro-4-Hydroxyglutamate:NAD+ oxidoreductase (EC 1.5.1.12, 1.5.99.8), encoded by LOC100831540 or LOC100838313.
- H(+) + H(+) + NADH(2-) + (S)-1-pyrroline-5-carboxylate ⇌ L-proline + NAD(+) in the intracellular. L-Proline:NAD+ 5-oxidoreductase (EC 1.5.1.2, 1.5.99.8), encoded by LOC100832429 or LOC100838313.
- H(+) + H(+) + NADH(2-) + 1-pyrroline-3-hydroxy-5-carboxylate ⇌ NAD(+) + trans-4-hydroxy-L-proline zwitterion in the intracellular. trans-4-Hydroxy-L-proline:NAD+ 5-oxidoreductase (EC 1.5.1.12, 1.5.1.2), encoded by LOC100832429.
- H(+) + FADH2 + 1-pyrroline-3-hydroxy-5-carboxylate ⇌ trans-4-hydroxy-L-proline zwitterion + FAD in the intracellular. trans-4-Hydroxy-L-proline:(acceptor) oxidoreductase (EC 1.5.-.-, 1.5.1.12, 1.5.99.8), encoded by LOC100832429.
- H2O + 4-ammoniobutanal + NAD(+) ⇌ 2 H(+) + NADH(2-) + 4-aminobutanoate in the intracellular. 4-aminobutanal:NAD+ 1-oxidoreductase (EC 1.2.1.-, 1.2.1.19, 1.2.1.3), encoded by LOC100824147 or LOC100827821 or LOC100831288 or LOC100833155 or LOC100835945.
- H2O + 4-ammoniobutanal + NADP(+) ⇌ 2 H(+) + 4-aminobutanoate + NADPH in the intracellular. 4-Aminobutyraldehyde:NAD+ oxidoreductase (EC 1.2.1.3), encoded by LOC100824147 or LOC100827821 or LOC100831288 or LOC100833155 or LOC100835945.
- 2 H(+) + NADH(2-) + 4-acetamidobutanoate ⇌ 4-acetamidobutanal + H2O + NAD(+) in the intracellular. N4-Acetylaminobutanal:NAD+ oxidoreductase (EC 1.2.1.3), encoded by LOC100824147 or LOC100827821 or LOC100831288 or LOC100833155 or LOC100835945.
- H(+) + AH2 + (S)-1-pyrroline-5-carboxylate ⇌ L-proline + an oxidized electron acceptor in the intracellular. L-proline:(acceptor) oxidoreductase (EC 1.5.99.8), encoded by LOC100838313 or LOC100832429.
- H2O + a peptide ⇌ L-proline + a peptide in the intracellular. R00135 (EC 3.4.11.5), encoded by LOC100832852.
- H(+) + 2 H2O + 2 L-citrulline zwitterion + 2 nitric oxide + NADP(+) ⇌ 2 H(+) + 2 N(omega)-hydroxyarginine + 2 dioxygen + NADPH in the intracellular. N-(omega)-Hydroxyarginine,NADPH:oxygen oxidoreductase (nitric-oxide-forming) (EC 1.14.13.165, 1.14.13.39), encoded by LOC100824396.
- 4 H2O + 2 L-citrulline zwitterion + 2 nitric oxide + 3 NADP(+) ⇌ H(+) + 4 dioxygen + 3 NADPH + 2 L-argininium(1+) in the intracellular. L-Arginine,NADPH:oxygen oxidoreductase (nitric-oxide-forming) (EC 1.14.13.165, 1.14.13.39), encoded by LOC100824396.
- H(+) + L-argininium(1+) ⇌ CO(2) + agmatinium(2+) in the intracellular. L-arginine carboxy-lyase (agmatine-forming) (EC 4.1.1.19), encoded by LOC100831880.
- H2O + agmatinium(2+) ⇌ N-carbamoylputrescinium(1+) + NH4(+) in the intracellular. Agmatine iminohydrolase (EC 3.5.3.12), encoded by LOC100831302.
- 2 H(+) + N-carbamoylputrescinium(1+) + H2O ⇌ putrescine + CO(2) + NH4(+) in the intracellular. N-Carbamoylputrescine amidohydrolase (EC 3.5.1.53), encoded by LOC100821425.
- 2 H(+) + urea + H2O ⇌ CO(2) + 2 NH4(+) in the intracellular. Urea amidohydrolase (EC 3.5.1.5), encoded by LOC100825698.
- H(+) + S-adenosyl-L-methionine ⇌ CO(2) + S-adenosylmethioninaminium in the intracellular. S-adenosyl-L-methionine carboxy-lyase [(5-deoxy-5-adenosyl)(3-aminopropyl)methylsulfonium-forming] (EC 4.1.1.50), encoded by LOC100821031 or LOC100821874 or LOC100845637.
- H(+) + spermidine(3+) + 5'-S-methyl-5'-thioadenosine ⇌ putrescine + S-adenosylmethioninaminium in the intracellular. S-adenosylmethioninamine:putrescine 3-aminopropyltransferase (EC 2.5.1.16), encoded by LOC100829809 or LOC100831817 or LOC100836971 or LOC100846264.
- H(+) + 5'-S-methyl-5'-thioadenosine + spermine(4+) ⇌ spermidine(3+) + S-adenosylmethioninaminium in the intracellular. S-adenosylmethioninamine:spermidine 3-aminopropyltransferase (EC 2.5.1.16, 2.5.1.22), encoded by LOC100829809 or LOC100831817 or LOC100836971 or LOC100846264.
- H(+) + L-ornithinium(1+) ⇌ putrescine + CO(2) in the intracellular. L-ornithine carboxy-lyase (putrescine-forming) (EC 4.1.1.17), encoded by LOC100841583 or LOC100843717.
- H2O + L-glutamine zwitterion ⇌ NH4(+) + L-glutamate in the intracellular. L-Glutamine amidohydrolase (EC 1.4.1.13, 1.4.7.1, 3.5.1.2, 3.5.1.38, 4.3.3.6, 6.3.5.4, 6.3.5.5), encoded by LOC100824429 or LOC100837122 or LOC100842712 or LOC100845598.
- H2O + L-argininium(1+) ⇌ NH4(+) + L-citrulline zwitterion in the intracellular. L-Arginine iminohydrolase (EC 3.5.3.15, 3.5.3.6), encoded by LOC100824396.
- H2O + N-acetyl-L-citrullinate ⇌ L-citrulline zwitterion + acetate in the intracellular. N-acetyl-L-citrulline amidohydrolase (EC 3.5.1.16, 3.5.1.-), encoded by LOC100831737.
- ATP + N-acetyl-L-glutamate(2-) ⇌ N-acetyl-L-gamma-glutamyl phosphate(3-) + ADP in the intracellular. ATP:N-acetyl-L-glutamate 5-phosphotransferase (EC 2.7.2.8), encoded by LOC100822857 or LOC100834272.

Subsystem: Arginine and proline metabolism